Organism: Citrus clementina
Source: MapMan bin assignment (PLAZA 5.0)

Genes assigned to this bin (1):
- LOC18046188 (uncharacterized LOC18046188)

MapMan bin: Photosynthesis > photophosphorylation > photosystem II > assembly > stabilizing factor (Psb33)
Identifier: 1.1.1.3.13
Parent bin: Photosynthesis > photophosphorylation > photosystem II > assembly
